Organism: Lutzomyia longipalpis. Proteins placed by automatic annotation (unreviewed entries).

Other members. Genes: LLOJ007856 (A0A1B0CSK7)

Pathway: nitrogen metabolism (energy metabolism) in Lutzomyia longipalpis.
